Tricarboxylic acid cycle in Megasphaera micronuciformis F0359

Class: Carbohydrate metabolism. Proteins placed by automatic annotation (unreviewed entries).

Sub-pathway: (S)-malate from fumarate
Step 1 of 1: fumarate hydratase (EC 4.2.1.2). Genes: fumC (HMPREF9429_01073, E2ZCW9)
  (S)-malate = fumarate + H2O [RHEA:12460]

Not placed at a step:
Other members. Genes: HMPREF9429_00091 (E2Z9I7), HMPREF9429_00092 (E2Z9I8)
